Riboflavin biosynthesis in Rhodoblastus sphagnicola

Class: Cofactor biosynthesis. Proteins placed by automatic annotation (unreviewed entries).

Sub-pathway: 2-hydroxy-3-oxobutyl phosphate from D-ribulose 5-phosphate
Step 1 of 1: 3,4-dihydroxy-2-butanone-4-phosphate synthase (EC 4.1.99.12). Genes: ribB (CCR94_07840, A0A2S6NB86)
  D-ribulose 5-phosphate = (2S)-2-hydroxy-3-oxobutyl phosphate + formate + H(+) [RHEA:18457]

Sub-pathway: 5-amino-6-(D-ribitylamino)uracil from GTP
Step 1 of 4: GTP cyclohydrolase II (EC 3.5.4.25). Genes: ribA (CCR94_16840, A0A2S6N2A5)
  GTP + 4 H2O = 2,5-diamino-6-hydroxy-4-(5-phosphoribosylamino)-pyrimidine + formate + 2 phosphate + 3 H(+) [RHEA:23704]
Step 2 of 4: diaminohydroxyphosphoribosylaminopyrimidine deaminase (EC 3.5.4.26); 5-amino-6-(5-phosphoribosylamino)uracil reductase (EC 1.1.1.193). Genes: CCR94_09390 (A0A2S6NA45)
  2,5-diamino-6-hydroxy-4-(5-phosphoribosylamino)-pyrimidine + H2O + H(+) = 5-amino-6-(5-phospho-D-ribosylamino)uracil + NH4(+) [RHEA:21868]
  5-amino-6-(5-phospho-D-ribitylamino)uracil + NADP(+) = 5-amino-6-(5-phospho-D-ribosylamino)uracil + NADPH + H(+) [RHEA:17845]

Sub-pathway: riboflavin from 2-hydroxy-3-oxobutyl phosphate and 5-amino-6-(D-ribitylamino)uracil
Step 1 of 2: 6,7-dimethyl-8-ribityllumazine synthase (EC 2.5.1.78). Genes: ribH (CCR94_09410, A0A2S6NA53)
  (2S)-2-hydroxy-3-oxobutyl phosphate + 5-amino-6-(D-ribitylamino)uracil = 6,7-dimethyl-8-(1-D-ribityl)lumazine + phosphate + 2 H2O + H(+) [RHEA:26152]
